One subsystem of EMBL GEMs Herbaspirillum hiltneri N3, a genome-scale metabolic model of Herbaspirillum hiltneri N3: 4 reactions and 4 genes.
The model file names no subsystems; reactions are grouped by the subsystem or pathway that their identifiers have in BiGG, VMH, KEGG or MetaCyc, so a group may be only a fragment of its pathway.

- Adenosine 5'-phosphosulfate + Reduced thioredoxin => AMP + 2 H+ + Sulfite + Oxidized thioredoxin in the cytosol. Adenosine 5'-phosphosulfate reductase; (EC 1.8.4.10), encoded by WP_053198725.1.
- 5 H+ + 3 NADPH + Sulfite => 3 H2O + Hydrogen sulfide + 3 NADP+ in the cytosol. Sulfite reductase (NADPH2) (EC 1.8.1.2), encoded by WP_053196381.1 and WP_053198720.1.
- Reduced FMN + O2 + Taurine => Aminoacetaldehyde + FMN + H+ + H2O + Sulfite in the cytosol. FMNH2 dependent monooxygenase, encoded by WP_053198517.1.
- Aminoacetaldehyde + H2O + NAD+ => Glycine + 2 H+ + NADH in the cytosol. Aminoacetaldehyde oxidation, no gene assigned.

Subsystem: Sulfur metabolism